Organism: Cenchrus purpureus
Source: MapMan bin assignment (PLAZA 5.0)

Genes assigned to this bin (3):
- GWHGAORA025615
- GWHGAORA061114
- GWHGAORA009194

MapMan bin: Protein modification > phosphorylation > protein kinase (VPS15)
Identifier: 18.4.18
Parent bin: Protein modification > phosphorylation
